NAD metabolism in Lachnospiraceae nov ERR1022389
Subsystem of AGORA2 Lachnospiraceae nov ERR1022389, a genome-scale metabolic model of Lachnospiraceae nov ERR1022389, version 2.01. It holds 10 reactions and 12 genes.
Reactions are grouped by the subsystem they have in other AGORA2 strains.

1. NAD Kinase (NADK), EC 2.7.1.23
   ATP + NAD+ → ADP + H+ + NADP+  (cytoplasm)
   Genes: ERR1022389.contigs.RAST.CDS.1332

2. NAD kinase (dTTP) (NADK2), EC 2.7.1.23
   dTTP + NAD+ → dTDP + H+ + NADP+  (cytoplasm)
   Genes: ERR1022389.contigs.RAST.CDS.1332

3. Purine-Nucleoside Phosphorylase (PNP), EC 2.4.2.-, 2.4.2.1
   phosphate + N-Ribosylnicotinamide ⇌ H+ + Nicotinamide + alpha-D-Ribose 1-phosphate  (cytoplasm)
   Genes: ERR1022389.contigs.RAST.CDS.3895 or ERR1022389.contigs.RAST.CDS.3033 or ERR1022389.contigs.RAST.CDS.4707

4. nicotinamidase (NNAM), EC 3.5.1.19
   H2O + Nicotinamide → Nicotinate + Ammonium  (cytoplasm)
   Genes: ERR1022389.contigs.RAST.CDS.3339 or ERR1022389.contigs.RAST.CDS.2344

5. NAPRTase (NAPRT), EC 2.4.2.11
   H+ + Nicotinate + 5-Phospho-alpha-D-ribose 1-diphosphate → Nicotinate D-ribonucleotide + Diphosphate  (cytoplasm)
   Genes: ERR1022389.contigs.RAST.CDS.2343 or ERR1022389.contigs.RAST.CDS.1128

6. Nicotinate-Nucleotide Adenylyltransferase (NNATr), EC 2.7.7.1, 2.7.7.18
   ATP + H+ + Nicotinate D-ribonucleotide → Deamino-NAD+ + Diphosphate  (cytoplasm)
   Genes: ERR1022389.contigs.RAST.CDS.3840

7. NAD synthase (nh3) (NADS1), EC 6.3.1.5, 6.3.5.1
   ATP + Deamino-NAD+ + Ammonium → AMP + H+ + NAD+ + Diphosphate  (cytoplasm)
   Genes: ERR1022389.contigs.RAST.CDS.2768 or ERR1022389.contigs.RAST.CDS.3461

8. NAD Synthase (Glutamine-Hydrolysing) (NADS2), EC 6.3.5.1
   ATP + Deamino-NAD+ + L-glutamine + H2O → AMP + L-glutamate + H+ + NAD+ + Diphosphate  (cytoplasm)
   Genes: ERR1022389.contigs.RAST.CDS.3461 or ERR1022389.contigs.RAST.CDS.2768

9. Nicotinate-nucleotide dimethylbenzimidazole phosphoribosyltransferase (NNDMBRT), EC 2.4.2.21
   5,6-Dimethylbenzimidazole + Nicotinate D-ribonucleotide → N1-(5-Phospho-alpha-D-ribosyl)-5,6-dimethylbenzimidazole + H+ + Nicotinate  (cytoplasm)
   Genes: ERR1022389.contigs.RAST.CDS.4101

10. nucleotide phosphatase (NP1_r), EC 2.4.2.1
   H+ + Nicotinate + alpha-D-Ribose 1-phosphate ⇌ Nicotinate D-ribonucleoside + phosphate  (cytoplasm)
   Genes: ERR1022389.contigs.RAST.CDS.4707 or ERR1022389.contigs.RAST.CDS.3033 or ERR1022389.contigs.RAST.CDS.3895